Pathway: Aminobenzoate degradation - Flagellimonas lutaonensis
KEGG pathway mlt00627
Organism: Flagellimonas lutaonensis (Prokaryotes > Bacteria > Bacteroidota > Flagellimonas)
Genes are placed on KEGG's reference pathway by orthology. The organism may not use every step.
Class: Metabolism > Xenobiotics biodegradation and metabolism

[Reactions]
  Benzonitrile => Benzoate. Benzonitrile + 2 H2O <=> Benzoate + Ammonia (R05591, EC 3.5.5.1). Catalysed by nitrilase: VC82_1025.
  Benzamide => Benzoate. Benzamide + H2O <=> Benzoate + Ammonia (R05590, EC 3.5.1.4). Catalysed by amidase: VC82_2312.
